ADP-L-glycero-beta-D-manno-heptose biosynthesis in Prosthecobacter vanneervenii

Class: Nucleotide-sugar biosynthesis. Proteins placed by automatic annotation (unreviewed entries).

Sub-pathway: ADP-L-glycero-beta-D-manno-heptose from D-glycero-beta-D-manno-heptose 7-phosphate
Step 4 of 4: ADP-glyceromanno-heptose 6-epimerase (EC 5.1.3.20). Genes: hldD (HNQ65_002604, A0A7W8DKM8)
  ADP-D-glycero-beta-D-manno-heptose = ADP-L-glycero-beta-D-manno-heptose [RHEA:17577]
